Enterococcus faecium VRE3370
============================

Carbohydrate-active enzymes of this genome, by CAZy family (locus or protein name [GenBank protein]).
Taxonomy ID: 1352
Lineage: cellular organisms; Bacteria; Bacillati; Bacillota; Bacilli; Lactobacillales; Enterococcaceae; Enterococcus
Glycoside Hydrolases (GH) in 65 proteins; GlycosylTransferases (GT) in 28 proteins; Polysaccharide Lyases (PL) in 1 proteins; Carbohydrate Esterases (CE) in 4 proteins; Auxiliary Activitys (AA) in 1 proteins; Carbohydrate-Binding Modules (CBM) in 9 proteins

GH1
  ISU52_01520 [QPA21795.1]
  ISU52_09580 (AscB) [QPA20723.1]
  ISU52_05075 [QPA22443.1]
  ISU52_01535 (AscB) [QPA21798.1]
  ISU52_13290 [QPA21388.1]
  ISU52_00155 (LacG) [QPA21539.1]
  ISU52_02665 [QPA22007.1]
  ISU52_02625 [QPA22000.1]
  ISU52_02430 [QPA21965.1]
  ISU52_11355 [QPA21053.1]
GH2
  ISU52_07505 (UidA) [QPA20344.1]
  ISU52_07960 [QPA20429.1]
GH3
  ISU52_07510 [QPA20345.1]
GH4
  ISU52_09585 [QPA20724.1]
  ISU52_14900 [QPA22936.1]
  ISU52_04930 [QPA22414.1]
GH13
  ISU52_14870 (GtfA) [QPA22930.1]
  ISU52_14875 (fragment) [QPA22931.1]
  ISU52_01515 [QPA21794.1]
  ISU52_10940 (TreC) [QPA20972.1]
  ISU52_13755 [QPA21472.1]
  ISU52_06820 [QPA22763.1]
GH23
  ISU52_08990 [QPA20619.1]
  ISU52_05185 (fragment) [QPA22465.1]
  ISU52_02555 [QPA21986.1]
  ISU52_13475 [QPA21422.1]
GH28
  ISU52_12345 [QPA21236.1]
  ISU52_12375 [QPA21241.1]
GH32
  ISU52_08940 [QPA20611.1]
  ISU52_14765 [QPA22911.1]
  ISU52_14460 [QPA23053.1]
  ISU52_08895 [QPA20602.1]
GH36
  ISU52_14880 [QPA22932.1]
  ISU52_15175 [QPA22976.1]
  ISU52_07965 [QPA20430.1]
GH38
  ISU52_13330 [QPA21396.1]
  ISU52_12470 [QPA21260.1]
GH43
  ISU52_11640 [QPA21108.1]
GH43+CBM91
  ISU52_12355 [QPA21238.1]
GH51
  ISU52_11645 [QPA22877.1]
  ISU52_11670 [QPA21113.1]
GH53+CBM61
  ISU52_00170 [QPA21542.1]
GH65
  ISU52_13720 [QPA21465.1]
  ISU52_01720 [QPA21833.1]
GH73
  ISU52_10980 [QPA20980.1]
  ISU52_15375 [QPA23154.1]
  ISU52_05730 [QPA22565.1]
  ISU52_13510 [QPA21427.1]
  ISU52_07580 [QPA20358.1]
  ISU52_13220 [QPA21375.1]
GH73+CBM50
  ISU52_06325 [QPA22675.1]
GH73+CBM50+CBM50+CBM50+CBM50+CBM50+CBM50
  ISU52_12635 [QPA21289.1]
GH78
  ISU52_06695 [QPA22741.1]
GH85
  ISU52_00915 (fragment) [QPA21684.1]
GH88
  ISU52_10355 [QPA20871.1]
  ISU52_10345 [QPA20869.1]
GH92
  ISU52_12485 [QPA21263.1]
GH105
  ISU52_12380 [QPA21242.1]
  ISU52_00970 [QPA21694.1]
GH125
  ISU52_12475 [QPA21261.1]
GH154
  ISU52_10350 [QPA20870.1]
GH170
  ISU52_02760 [QPA22025.1]
  ISU52_06245 [QPA22660.1]
GH172
  ISU52_03010 [QPA22074.1]
GT1
  ISU52_09445 (fragment) [QPA20698.1]
  ISU52_09450 (fragment) [QPA20699.1]
  ISU52_04950 [QPA22418.1]
GT2
  ISU52_01620 [QPA21813.1]
  ISU52_04315 [QPA22316.1]
  ISU52_04245 [QPA22303.1]
  ISU52_01150 [QPA21729.1]
  ISU52_02305 [QPA21940.1]
  ISU52_09435 [QPA20696.1]
  ISU52_04235 [QPA22301.1]
GT2+GT2
  ISU52_04295 [QPA22312.1]
GT4
  ISU52_04590 [QPA22366.1]
  ISU52_04320 [QPA22317.1]
  ISU52_09415 [QPA20692.1]
  ISU52_09440 [QPA20697.1]
  ISU52_04595 [QPA22367.1]
GT8
  ISU52_07230 [QPA20298.1]
  ISU52_07235 [QPA20299.1]
GT14
  ISU52_04325 [QPA22318.1]
GT28
  ISU52_03760 (MurG) [QPA22213.1]
GT32
  ISU52_09420 [QPA20693.1]
GT51
  ISU52_12455 [QPA21257.1]
  ISU52_06375 [QPA22685.1]
  ISU52_09635 [QPA20734.1]
GT119
  ISU52_05930 [QPA22605.1]
  ISU52_07055 [QPA20266.1]
  ISU52_02330 [QPA21945.1]
GTnc
  ISU52_04240 [QPA22302.1]
PL9
  ISU52_02230 [QPA21925.1]
CE4
  ISU52_10015 [QPA20804.1]
CE8
  ISU52_12365 (fragment) [QPA21240.1]
CE9
  ISU52_05665 (NagA) [QPA22552.1]
CE12
  ISU52_12435 [QPA21253.1]
AA10
  ISU52_04515 [QPA22351.1]
CBM34+GH13
  ISU52_06965 [QPA22792.1]
CBM50
  ISU52_02025 [QPA21886.1]
  ISU52_06065 [QPA22627.1]
  ISU52_05290 [QPA22485.1]
  ISU52_05605 [QPA22547.1]